Organism: Ectopseudomonas chengduensis. Proteins placed by automatic annotation (unreviewed entries).

Member: S-methyl-5'-thioinosine phosphorylase (EC 2.4.2.44). Genes: SAMN05216576_114159 (A0A1G6TX53)
  S-methyl-5'-thioinosine + phosphate = 5-(methylsulfanyl)-alpha-D-ribose 1-phosphate + hypoxanthine [RHEA:30643]

Pathway: purine nucleoside salvage (purine metabolism) in Ectopseudomonas chengduensis.
